Processing of Capped Intron-Containing Pre-mRNA

Organism: Mus musculus
Source: Reactome R-MMU-72203

Inferred computationally, by protein orthology, from the curated human pathway; names of forms and residue numbers follow that pathway's proteins.

Part of: Metabolism of RNA
Contains the pathways:
- Transport of Mature Transcript to Cytoplasm
- mRNA 3'-end processing
- mRNA Splicing

Steps (the source gives no order; links and order are inferred where one step's product is used by another):

1. Internal Methylation of mRNA
Equation: capped pre-mRNA:CBC:RNA Pol II (phosphorylated) complex → capped, methylated pre-mRNA:CBC Complex
Compartment: nucleoplasm
Catalysed by: mRNA (N6-adenosine)-methyltransferase, mRNA m(6)A methyltransferase activity (EC 2.1.1.348)
Where:
  capped pre-mRNA:CBC:RNA Pol II (phosphorylated) complex = complex of Cap Binding Complex (CBC), RNA Polymerase II (phosphorylated):TFIIF:capped pre-mRNA
  Cap Binding Complex (CBC) = complex of NCBP1, NCBP2
  RNA Polymerase II (phosphorylated):TFIIF:capped pre-mRNA = complex of capped pre-mRNA, RNA polymerase II (phosphorylated):TFIIF complex
  RNA polymerase II (phosphorylated):TFIIF complex = complex of RNA Polymerase II holoenzyme complex (phosphorylated), TFIIF
  RNA Polymerase II holoenzyme complex (phosphorylated) = complex of p-S5(CTD)-POLR2A (Polr2a), POLR2D, POLR2L, POLR2G, POLR2E, POLR2I, POLR2J, POLR2F, POLR2B, POLR2H, POLR2K, POLR2C
  p-S5(CTD)-POLR2A (Polr2a): with O-phospho-L-serine at 1843, O-phospho-L-serine at 1850, O-phospho-L-serine at 1857, O-phospho-L-serine at 1864, O-phospho-L-serine at 1871, O-phospho-L-serine at 1878, O-phospho-L-serine at 1892, O-phospho-L-serine at 1899, O-phospho-L-serine at 1906, O-phospho-L-serine at 1913, O-phospho-L-serine at 1920, O-phospho-L-serine at 1927, O-phospho-L-serine at 1934
  TFIIF = complex of GTF2F2, GTF2F1
  capped, methylated pre-mRNA:CBC Complex = complex of Cap Binding Complex (CBC), Ghost homologue of pre-mRNA, capped and methylated, RNA Polymerase II holoenzyme complex (hyperphosphorylated):TFIIF complex
  RNA Polymerase II holoenzyme complex (hyperphosphorylated):TFIIF complex = complex of RNA Polymerase II holoenzyme complex (hyperphosphorylated), TFIIF
  RNA Polymerase II holoenzyme complex (hyperphosphorylated) = complex of p-S2,S5(CTD)-POLR2A (Polr2a), POLR2D, POLR2L, POLR2G, POLR2E, POLR2I, POLR2J, POLR2F, POLR2B, POLR2K, POLR2H, POLR2C
  p-S2,S5(CTD)-POLR2A (Polr2a): with O-phospho-L-serine at 1843, O-phospho-L-serine at 1847, O-phospho-L-serine at 1850, O-phospho-L-serine at 1857, O-phospho-L-serine at 1861, O-phospho-L-serine at 1864, O-phospho-L-serine at 1868, O-phospho-L-serine at 1871, O-phospho-L-serine at 1875, O-phospho-L-serine at 1878, O-phospho-L-serine at 1882, O-phospho-L-serine at 1889, O-phospho-L-serine at 1892, O-phospho-L-serine at 1896, O-phospho-L-serine at 1899, O-phospho-L-serine at 1906, O-phospho-L-serine at 1910, O-phospho-L-serine at 1913, O-phospho-L-serine at 1917, O-phospho-L-serine at 1920, O-phospho-L-serine at 1924, O-phospho-L-serine at 1927, O-phospho-L-serine at 1931, O-phospho-L-serine at 1934
  mRNA (N6-adenosine)-methyltransferase = complex of WTAP, Mettl14, METTL3
Evidence (PubMed): 24316715, 24407421, 24981863, 9409616
Follows, from another pathway: Recognition and binding of the mRNA cap by the cap-binding complex (in mRNA Capping)
Leads to: step 2

2. Formation of pre-mRNPs
Equation: Alternative Splicing Factors + capped, methylated pre-mRNA:CBC Complex → capped, methylated pre-mRNP:CBC complex
Compartment: nucleoplasm
Where:
  Alternative Splicing Factors = any of FUS, PCBP1, PCBP2, PTBP1, RBMX, nonshuttling SRSFs, shuttling SRSFs, nonshuttling HNRNPs, shuttling HNRNPs, YBX1, TRA2B, RBM10
  nonshuttling SRSFs = any of SRSF11, SRSF2, SRSF5, SRSF9, Homologues of SRSF8
  Homologues of SRSF8 = any of Srsf19, Srsf2
  shuttling SRSFs = any of SRSF1, SRSF10, SRSF3, SRSF7
  nonshuttling HNRNPs = any of HNRNPC, HNRNPU
  shuttling HNRNPs = any of Hnrnpa1, Hnrnpa2b1, Hnrnpa3, HNRNPD, Hnrnph1, HNRNPF, Hnrnph2, HNRNPK, HNRNPL, HNRNPR
  capped, methylated pre-mRNP:CBC complex = complex of Alternative Splicing Factors, capped, methylated pre-mRNA:CBC Complex
Evidence (PubMed): 8352591
Leads on, in another pathway, to: Formation of the Spliceosomal E complex (in pre-mRNA splicing)

Genes (sub-pathways included) (286): Aaas, Acin1, Alyref, Aqr, BC005624, Bcas2, Bud13, Bud31, Cactin, Casc3, Ccdc12, Cdc40, Cdc5l, Cherp, Chtop, Clp1, Cpsf1, Cpsf2, Cpsf3, Cpsf4, Cpsf6, Cpsf7, Crnkl1, Cstf1, Cstf2, Cstf2t, Cstf3, Ctnnbl1, Cwc15, Cwc22, Cwc25, Cwc27, Cwf19l2, Ddx23, Ddx39a, Ddx39b, Ddx41, Ddx42, Ddx46, Ddx5, Dhx15, Dhx16, Dhx35, Dhx38, Dhx8, Dhx9, Dnajc8, Eftud2, Eif4a3, Eif4e, Fam32a, Fam50a, Fip1l1, Fus, Fyttd1, Gcfc2, Gle1, Gpatch1, Gpkow, Gtf2f1, Gtf2f2, Hnrnpa1, Hnrnpa2b1, Hnrnpa3, Hnrnpc, Hnrnpd, Hnrnpf, Hnrnph1, Hnrnph2, Hnrnpk, Hnrnpl, Hnrnpr, Hnrnpu, Hspa8, Htatsf1, Ik, Isy1, Leng1, Lsm2, Lsm3, Lsm4, Lsm5, Lsm6, Lsm7, Lsm8, Luc7l3, Magoh, Magohb, Mettl14, Mettl3, Mfap1a, Mfap1b, Mtrex, Ncbp1, Ncbp2, Ndc1, Nkap, Nsrp1, Nudt21, Nup107, Nup133, Nup153, Nup155, Nup160, Nup188, Nup205, Nup210, Nup214, Nup35, Nup37, Nup42, Nup43, Nup50, Nup54, Nup58, Nup62, Nup85, Nup88, Nup93, Nup98, Nxf1, Nxf2, Nxf7, Nxt1, Pabpn1, Papola, Papolg, Pcbp1, Pcbp2, Pcf11, Pdcd7, Phf5a, Plrg1, Pnn, Poldip3, Polr2a, Polr2b, Polr2c, Polr2d, Polr2e, Polr2f, Polr2g, Polr2h, Polr2i, Polr2j, Polr2k, Polr2l, Pom121, Ppie, Ppig, Ppih, Ppil1, Ppil2, Ppil3, Ppil4, Ppp1ca, Ppp1cb, Ppp1r8, Ppwd1, Pqbp1, Prcc, Prkrip1, Prpf18, Prpf19, Prpf3, Prpf31, Prpf38a, Prpf4, Prpf40a, Prpf4b, Prpf6, Prpf8, Prr3, Ptbp1, Puf60, Rae1, Ranbp2, Rbbp6, Rbm10, Rbm17, Rbm22, Rbm25, Rbm39, Rbm42, Rbm5, Rbm7, Rbm8a, Rbmx, Rbmx2, Rnf113a1, Rnf113a2, Rnpc3, Rnps1, Rps27a, Sap18, Sarnp, Sart1, Sde2, Sec13, Seh1l, Sf1, Sf3a1, Sf3a2, Sf3a3, Sf3b1, Sf3b2, Sf3b3, Sf3b4, Sf3b5, Slbp, Slu7, Smndc1, Smu1, Snip1, Snrnp200, Snrnp25, Snrnp27, Snrnp35, Snrnp40, Snrnp48, Snrnp70, Snrpa, Snrpa1, Snrpb, Snrpc, Snrpd1, Snrpd2, Snrpd3, Snrpe, Snrpf, Snrpg, Snrpn, Snu13, Snw1, Srrm1, Srrm2, Srrt, Srsf1, Srsf10, Srsf11, Srsf19, Srsf2, Srsf3, Srsf5, Srsf7, Srsf9, Steep1, Sugp1, Syf2, Sympk, Tcerg1, Tfip11, Thoc1, Thoc2, Thoc3, Thoc5, Thoc6, Thoc7, Tpr, Tra2b, Tut1, Txnl4a, U2af1, U2af1l4, U2af2, U2surp, Uba52, Ubb, Ubc, Ubl5, Upf3b, Usp39, Wbp11, Wbp4, Wdr33, Wdr70, Wtap, Xab2, Ybx1, Yju2, Zc3h11a, Zcrb1, Zfp830, Zmat2, Zmat5, Zrsr2